Drug metabolism in Paraprevotella xylaniphila YIT 11841
Subsystem of AGORA2 Paraprevotella xylaniphila YIT 11841, a genome-scale metabolic model of Paraprevotella xylaniphila YIT 11841, version 2.01. It holds 174 reactions and 2 genes.
Reactions are grouped by the subsystem they have in other AGORA2 strains.

1. 1-hydroxy S-ibuprofen beta-glucuronidase  extracellular, periplasmatic
   1-hydroxy S-ibuprofen-glucuronide + H2O => 1-hydroxy S-ibuprofen + D-glucuronate + H+  (periplasm)

2. 1-OH-midazolam-glucuronide beta-glucuronidase  extracellular, periplasmatic
   1-OH-midazolam-glucuronide + H2O => 1-OH-midazolam + D-glucuronate  (periplasm)

3. 2-hydroxy-atorvastatin-acyl-glucuronide beta-glucuronidase  extracellular, periplasmatic
   2-hydroxy-atorvastatin-acyl-glucuronide + H2O => 2-hydroxy-atorvastatin-acid / ortho-hydroxy-atorvastatin acid + D-glucuronate + H+  (periplasm)

4. 2-hydroxy-atorvastatin-lactone-glucuronide beta-glucuronidase  extracellular, periplasmatic
   2-hydroxy-atorvastatin-lactone-glucuronide + H2O => 2-hydroxy-atorvastatin-lactone / ortho-hydroxy-atorvastatin lactone + D-glucuronate  (periplasm)

5. 2-hydroxy-S-ibuprofen beta-glucuronidase  extracellular, periplasmatic
   2-hydroxy S-ibuprofen-glucuronide + H2O => 2-hydroxy-S-ibuprofen + D-glucuronate + H+  (periplasm)

6. 2-Hydroxy Carbamazepine Glucuronide beta-glucuronidase  extracellular, periplasmatic
   2-Hydroxy Carbamazepine Glucuronide + H2O => 2-Hydroxycarbamazepine + D-glucuronate  (periplasm)

7. 2-Hydroxymetronidazole Glucuronide beta-glucuronidase  extracellular, periplasmatic
   2-Hydroxymetronidazole Glucuronide + H2O => 2-Hydroxymetronidazole + D-glucuronate  (periplasm)

8. 3-hydroxy S-ibuprofen beta-glucuronidase  extracellular, periplasmatic
   3-hydroxy S-ibuprofen-glucuronide + H2O => 3-hydroxy S-ibuprofen + D-glucuronate + H+  (periplasm)

9. 3-Hydroxy Carbamazepine Glucuronide beta-glucuronidase  extracellular, periplasmatic
   3-Hydroxy Carbamazepine Glucuronide + H2O => 3-Hydroxycarbamazepine + D-glucuronate  (periplasm)

10. 3-Hydroxydesloratadine Glucuronide beta-glucuronidase  extracellular, periplasmatic
   3-Hydroxydesloratadine Glucuronide + H2O => 3-Hydroxydesloratadine + D-glucuronate  (periplasm)

11. 3-Hydroxy N-Desethylamiodarone Glucuronide (3-Hydroxy_MDEA_Glc) (M15) beta-glucuronidase  extracellular, periplasmatic
   3-Hydroxy N-Desethylamiodarone Glucuronide (3-Hydroxy_MDEA_Glc) (M15) + H2O => 3-Hydroxy N-Desethylamiodarone (3-Hydroxy_MDEA) (M8) + D-glucuronate  (periplasm)

12. 3-Hydroxymorphinan O-Glucuronide beta-glucuronidase  extracellular, periplasmatic
   3-Hydroxymorphinan O-Glucuronide + H2O => 3-Hydroxymorphinan + D-glucuronate  (periplasm)

13. 4-Dehydroxytempol 1-O-Glucuronide beta-glucuronidase  extracellular, periplasmatic
   4-Dehydroxytempol 1-O-Glucuronide + H2O => 4-Dehydroxytempol + D-glucuronate + H+  (periplasm)

14. 4-OH-midazolam-glucuronide beta-glucuronidase  extracellular, periplasmatic
   4-OH-midazolam-glucuronide + H2O => 4-OH-midazolam + D-glucuronate  (periplasm)

15. 4-Hydroxydiclofenac Glucuronide beta-glucuronidase  extracellular, periplasmatic
   4-Hydroxydiclofenac Glucuronide + H2O => 4-Hydroxydiclofenac + D-glucuronate + H+  (periplasm)

16. 4-Hydroxybenzyl Ketoprofen Glucuronide beta-glucuronidase  extracellular, periplasmatic
   4-Hydroxybenzyl Ketoprofen Glucuronide + H2O => 4-Hydroxybenzyl Ketoprofen + D-glucuronate + H+  (periplasm)

17. 4-Hydroxy Levamisole Glucuronide beta-glucuronidase  extracellular, periplasmatic
   4-Hydroxy Levamisole Glucuronide + H2O => 4-Hydroxy Levamisole (M1) + D-glucuronate  (periplasm)

18. 4-Hydroxymethamphetamine Glucuronide beta-glucuronidase  extracellular, periplasmatic
   4-Hydroxymethamphetamine Glucuronide + H2O => 4-Hydroxymethamphetamine + D-glucuronate + H+  (periplasm)

19. 4-Hydroxypropranolol Glucuronide beta-glucuronidase  extracellular, periplasmatic
   4-Hydroxypropranolol Glucuronide + H2O => 4-Hydroxypropanolol + D-glucuronate  (periplasm)

20. 4-Hydroxy Triazolam Glucuronide beta-glucuronidase  extracellular, periplasmatic
   4-Hydroxy Triazolam Glucuronide + H2O => 4-Hydroxytriazolam + D-glucuronate  (periplasm)

21. 4-Hydroxyvoriconazole Glucuronide beta-glucuronidase  extracellular, periplasmatic
   4-Hydroxyvoriconazole Glucuronide + H2O => 4-Hydroxyvoriconazole + D-glucuronate + H+  (periplasm)

22. 5-hydroxy-fluvastatin-glucuronide beta-glucuronidase  extracellular, periplasmatic
   5-hydroxy-fluvastatin-glucuronide + H2O => 5-hydroxy-fluvastatin + D-glucuronate  (periplasm)

23. 5-Hydroxy-Sulfapyridine-O-Glucuronide beta-glucuronidase  extracellular, periplasmatic
   5-Hydroxy-Sulfapyridine-O-Glucuronide + H2O => 5-Hydroxy-Sulfapyridine + D-glucuronate + H+  (periplasm)

24. 6-beta-OH-gliclazide-glucuronide beta-glucuronidase  extracellular, periplasmatic
   6-beta-OH-gliclazide-glucuronide + H2O => 6-beta-OH-gliclazide + D-glucuronate  (periplasm)

25. 6-hydroxy-fluvastatin-glucuronide beta-glucuronidase  extracellular, periplasmatic
   6-hydroxy-fluvastatin-glucuronide + H2O => 6-hydroxy-fluvastatin + D-glucuronate  (periplasm)

26. 7-beta-OH-gliclazide beta-glucuronidase  extracellular, periplasmatic
   7-beta-OH-gliclazide-glucuronide + H2O => 7-beta-OH-gliclazide + D-glucuronate  (periplasm)

27. 7-hydroxy-Efavirenz Glucuronide beta-glucuronidase  extracellular, periplasmatic
   7-hydroxy-Efavirenz Glucuronide + H2O => 7-hydroxy-Efavirenz + D-glucuronate + H+  (periplasm)

28. 8 14-Dihydroxyefavirenz Glucuronide beta-glucuronidase  extracellular, periplasmatic
   8,14-Dihydroxyefavirenz Glucuronide + H2O => 8,14-Dihydroxyefavirenz + D-glucuronate + H+  (periplasm)

29. 8-hydroxy-Efavirenz Glucuronide beta-glucuronidase  extracellular, periplasmatic
   8-hydroxy-Efavirenz Glucuronide + H2O => 8-hydroxy-Efavirenz + D-glucuronate + H+  (periplasm)

30. Acetaminophen glucuronide beta-glucuronidase  extracellular, periplasmatic
   Acetaminophen glucuronide + H2O => acetaminophen/ paracetamol + D-glucuronate  (periplasm)

31. Acetaminophen Glucuronide beta-glucuronidase  extracellular, periplasmatic
   Acetaminophen Glucuronide + H2O => acetaminophen/ paracetamol + D-glucuronate  (periplasm)

32. Acetyl 4-Aminobenzoylglycine Glucuronide beta-glucuronidase  extracellular, periplasmatic
   Acetyl 4-Aminobenzoylglycine Glucuronide + H2O => Acetyl 4-Aminobenzoylglycine + D-glucuronate  (periplasm)

33. Glycerone Phosphate Phosphohydrolase (Fostamatinib), periplasmatic
   O2 [periplasm] + R788 (Fostamatinib) [periplasm] => CO2 [periplasm] + H+ [cytoplasm] + phosphate [cytoplasm] + R406 [periplasm]

34. 4-Hydroxyalprazolam Glucuronide beta-glucuronidase  extracellular, periplasmatic
   4-Hydroxyalprazolam Glucuronide + H2O => 4-Hydroxyalprazolam + D-glucuronate  (periplasm)

35. Alpha-Hydroxyalprazolam Glucuronide beta-glucuronidase  extracellular, periplasmatic
   Alpha-Hydroxyalprazolam Glucuronide + H2O => Alpha-Hydroxyalprazolam + D-glucuronate  (periplasm)

36. Desmethylalfentanil Glucuronide (AM14 Glucuronide) beta-glucuronidase  extracellular, periplasmatic
   Desmethylalfentanil Glucuronide (AM14 Glucuronide) + H2O => Desmethylalfentanil (AM14) + D-glucuronate + H+  (periplasm)

37. AM1c-glucuronide (cyclosporine) beta-glucuronidase  extracellular, periplasmatic
   AM1c-glucuronide (cyclosporine) + H2O => AM1c (cyclosporine) + D-glucuronate  (periplasm)

38. N-(4-Hydroxyphenyl)Propanamide Glucuronide (AM5 Glucuronide) beta-glucuronidase  extracellular, periplasmatic
   N-(4-Hydroxyphenyl)Propanamide Glucuronide (AM5 Glucuronide) + H2O => N-(4-Hydroxyphenyl)Propanamide (AM5) + D-glucuronate + H+  (periplasm)

39. Desmethylnoralfentanil Glucuronide (AM6 Glucuronide) beta-glucuronidase  extracellular, periplasmatic
   Desmethylnoralfentanil Glucuronide (AM6 Glucuronide) + H2O => Desmethylnoralfentanil (AM6) + D-glucuronate + H+  (periplasm)

40. Carboxylamiodarone Glucuronide (M19) beta-glucuronidase  extracellular, periplasmatic
   Carboxylamiodarone Glucuronide (M19) + H2O => Carboxylamiodarone (M12) + D-glucuronate + H+  (periplasm)

41. Amiodarone Glucuronide (M16) beta-glucuronidase  extracellular, periplasmatic
   Amiodarone Glucuronide (M16) + H2O => Amiodarone + D-glucuronate + H+  (periplasm)

42. Amantadine M6 Glucuronide beta-glucuronidase  extracellular, periplasmatic
   Amantadine M6 Glucuronide + H2O => Oxidation Product Of M3 M6 + D-glucuronate  (periplasm)

43. 4-Aminobenzoylglycine Glucuronide beta-glucuronidase  extracellular, periplasmatic
   4-Aminobenzoylglycine Glucuronide + H2O => 4-Aminobenzoylglycine + D-glucuronate  (periplasm)

44. atorvastatin-acyl-glucuronide / G2 beta-glucuronidase  extracellular, periplasmatic
   atorvastatin-acyl-glucuronide / G2 => atorvastatin-lactone + D-glucuronate  (periplasm)

45. atorvastatin-ether-glucuronide -G1 beta-glucuronidase  extracellular, periplasmatic
   atorvastatin-ether-glucuronide -G1 + 2 H2O => atorvastatin-acid + 2 D-glucuronate  (periplasm)

46. atorvastatin-lactone-ether-glucuronide / G3 beta-glucuronidase  extracellular, periplasmatic
   atorvastatin-lactone-ether-glucuronide / G3 + H2O => atorvastatin-lactone + D-glucuronate  (periplasm)

47. Bis-(P-Hydroxy-Phenyl)-Pyridyl-2-Methane Glucuronide beta-glucuronidase  extracellular, periplasmatic
   Bis-(P-Hydroxy-Phenyl)-Pyridyl-2-Methane Glucuronide + H2O => (Bis-(P-Hydroxyphenyl)-Pyridyl-2-Methane + D-glucuronate + H+  (periplasm)

48. BILR M10 beta-glucuronidase  extracellular, periplasmatic
   BILR M10 + H2O => BILR 355 + D-glucuronate + H+  (periplasm)

49. BILR M12 beta-glucuronidase  extracellular, periplasmatic
   BILR M12 + H2O => BILR M7 + D-glucuronate + H+  (periplasm)

50. BILR M15 beta-glucuronidase  extracellular, periplasmatic
   BILR M15 + H2O => BILR M14 + D-glucuronate + H+  (periplasm)

51. BILR M16 beta-glucuronidase  extracellular, periplasmatic
   BILR M16 + H2O => BILR 355 + D-glucuronate + H+  (periplasm)

52. Bosentan Glucuronide beta-glucuronidase  extracellular, periplasmatic
   Bosentan Glucuronide + H2O => Bosentan + D-glucuronate + H+  (periplasm)

53. Benzoic acid glucuronide beta-glucuronidase  extracellular, periplasmatic
   Benzoic Acid Glucuronide + H2O => benzoate + D-glucuronate + H+  (periplasm)

54. S-carboxy ibuprofen beta-glucuronidase  extracellular, periplasmatic
   S-carboxy ibuprofen glucuronide + H2O => S-carboxy ibuprofen + D-glucuronate + H+  (periplasm)

55. Carbamazepine Glucuronide beta-glucuronidase  extracellular, periplasmatic
   Carbamazepine Glucuronide + H2O => Carbamazepine + D-glucuronate  (periplasm)

56. CD6168 Glucuronide beta-glucuronidase  extracellular, periplasmatic
   CD6168 Glucuronide + H2O => CD6168 + D-glucuronate + 2 H+  (periplasm)

57. Chloramphenicol 3-Glucuronide beta-glucuronidase  extracellular, periplasmatic
   Chloramphenicol 3-Glucuronide + H2O => Chloramphenicol + D-glucuronate  (periplasm)

58. Carboxycelecoxib Glucuronide beta-glucuronidase  extracellular, periplasmatic
   Carboxycelecoxib Glucuronide + H2O => Carboxycelecoxib + D-glucuronate + H+  (periplasm)

59. Celecoxib Glucuronide beta-glucuronidase  extracellular, periplasmatic
   Celecoxib Glucuronide + H2O => Celecoxib + D-glucuronate  (periplasm)

60. Clopidogrel Acyl-Beta-D-Glucuronide beta-glucuronidase  extracellular, periplasmatic
   Clopidogrel Acyl-Beta-D-Glucuronide + H2O => Clopidogrel Carboxylic Acid + D-glucuronate  (periplasm)

61. cerivastatin-M1-glucuronide beta-glucuronidase  extracellular, periplasmatic
   cerivastatin-M1-glucuronide + H2O => cerivastatin-M1 + D-glucuronate  (periplasm)

62. cerivastatin-M23-glucuronide beta-glucuronidase  extracellular, periplasmatic
   cerivastatin-M23-glucuronide + H2O => cerivastatin-M23 + D-glucuronate  (periplasm)

63. Deaminated Amiodarone Glucuronide (M14) beta-glucuronidase  extracellular, periplasmatic
   Deaminated Amiodarone Glucuronide (M14) + H2O => Deaminated Amiodarone (M5) + D-glucuronate  (periplasm)

64. Diclofenac Acyl Glucuronide beta-glucuronidase  extracellular, periplasmatic
   Diclofenac Acyl Glucuronide + H2O => Diclofenac + D-glucuronate + H+  (periplasm)

65. Di-N-Desethylamiodarone Glucuronide Conjugate (DDEA_Glc) beta-glucuronidase  extracellular, periplasmatic
   Di-N-Desethylamiodarone Glucuronide Conjugate (DDEA_Glc) + H2O => Di-N-Desethylamiodarone (DDEA) + D-glucuronate  (periplasm)

66. Desmethylastemozole Glucuronide beta-glucuronidase  extracellular, periplasmatic
   Desmethylastemozole Glucuronide + H2O => Desmethylastemizole + D-glucuronate  (periplasm)

67. Cytidine Deaminase (Gemcitabine)
   Gemcitabine + H2O + H+ => 2,2-Difluorodeoxyuridine + Ammonium  (cytoplasm)
   Genes: 762982.3.80.peg

68. Digoxin 16-Glucuronide beta-glucuronidase  extracellular, periplasmatic
   Digoxin 16-Glucuronide + H2O => Digoxin + D-glucuronate + H+  (periplasm)

69. Deleobuvir Glucuronide beta-glucuronidase  extracellular, periplasmatic
   Deleobuvir Glucuronide + H2O => Deleobuvir + D-glucuronate + 2 H+  (periplasm)

70. Donepezil Metabolite M11 beta-glucuronidase  extracellular, periplasmatic
   Donepezil Metabolite M11 + H2O => 6-O-Desmethyldonepezil + D-glucuronate  (periplasm)

71. Donepezil Metabolite M12 beta-glucuronidase  extracellular, periplasmatic
   Donepezil Metabolite M12 + H2O => 5-O-Desmethyl Donepezil + D-glucuronate  (periplasm)

72. Donepezil Metabolite M13 beta-glucuronidase  extracellular, periplasmatic
   Donepezil Metabolite M13 + H2O => Donepezil Metabolite M9 + D-glucuronate  (periplasm)

73. Donepezil Metabolite M14 beta-glucuronidase  extracellular, periplasmatic
   Donepezil Metabolite M14 + H2O => Donepezil Metabolite M9 + D-glucuronate  (periplasm)

74. Etravarine Dihydroxylated Glucuronide beta-glucuronidase  extracellular, periplasmatic
   Etravarine Dihydroxylated Glucuronide + H2O => Etravarine Dihydroxylated (M4, M5, M6) + D-glucuronate + H+  (periplasm)

75. Dihydroxyvoriconazole Glucuronide beta-glucuronidase  extracellular, periplasmatic
   Dihydroxyvoriconazole Glucuronide + H2O => Dihydroxyvoriconazole + D-glucuronate + H+  (periplasm)

76. Dextrorphan O-Glucuronide beta-glucuronidase  extracellular, periplasmatic
   Dextrorphan O-Glucuronide + H2O => Dextrorphan + D-glucuronate + H+  (periplasm)

77. Efavirenz Glucuronide beta-glucuronidase  extracellular, periplasmatic
   Efavirenz Glucuronide + H2O => Efavirenz + D-glucuronate + H+  (periplasm)

78. Eltrombopag Glucuronide (M2) beta-glucuronidase  extracellular, periplasmatic
   Eltrombopag Glucuronide (M2) + H2O => Eltrombopag + D-glucuronate + H+  (periplasm)

79. Eltrombopag M4 (Glucuronide Conjugate) beta-glucuronidase  extracellular, periplasmatic
   Eltrombopag M4 (Glucuronide Conjugate) + H2O => D-glucuronate + H+ + Sb_Y (Intermediate Of M4)  (periplasm)

80. Estradiol-17-glucuronide beta-glucuronidase  extracellular, periplasmatic
   17beta-estradiol 3-glucosiduronic acid + H2O => Estradiol c + D-glucuronate + H+  (periplasm)

81. Estriol-16-glucuronide beta-glucuronidase  extracellular, periplasmatic
   16-Glucuronide-estriol + H2O => Estriol c + D-glucuronate + H+  (periplasm)

82. Estrone-3-glucuronide beta-glucuronidase  extracellular, periplasmatic
   estrone 3-glucosiduronic acid + H2O => Estrone cytosol + D-glucuronate + H+  (periplasm)

83. Ezetimibe Glucuronide beta-glucuronidase  extracellular, periplasmatic
   Ezetimibe Glucuronide + H2O => Ezetimibe + D-glucuronate  (periplasm)

84. fluvstatin-glucuronide beta-glucuronidase  extracellular, periplasmatic
   fluvstatin-glucuronide + H2O => fluvastatin + D-glucuronate  (periplasm)

85. des-isopropyl-dihydro-fluvastatin-tetranor-glucuronide beta-glucuronidase  extracellular, periplasmatic
   des-isopropyl-dihydro-fluvastatin-tetranor-glucuronide + H2O => des-isopropyl-dihydro-fluvastatin-tetranor + D-glucuronate  (periplasm)

86. B-Galactosidase (Lactulose), Extracellular, periplasmatic
   H2O + Lactulose => D-Fructose + D-Galactose  (periplasm)

87. Glycocholate hydrolysis by bile salt hydrolase (EC 3.5.1.24), periplasmatic
   glycocholate + H2O => Cholate + Glycine + H+  (periplasm)

88. Galantamine Glucuronide beta-glucuronidase  extracellular, periplasmatic
   Galantamine Glucuronide + H2O => D-glucuronate + Galantamine  (periplasm)

89. Gemfibrozil 1-O-Beta-Glucuronide beta-glucuronidase  extracellular, periplasmatic
   Gemfibrozil 1-O-Beta-Glucuronide + H2O => D-glucuronate + Gemfibrozil + H+  (periplasm)

90. M3 Glucuronide beta-glucuronidase  extracellular, periplasmatic
   M3 Glucuronide + H2O => D-glucuronate + Gemfibrozil M3 (Benzoic Acid Metabolite) + H+  (periplasm)

91. M2 Glucuronide beta-glucuronidase  extracellular, periplasmatic
   M2 Glucuronide + H2O => D-glucuronate + Gemfibrozil M2 (Benzyl Alcohol Metabolite) + H+  (periplasm)

92. M1 Glucuronide beta-glucuronidase  extracellular, periplasmatic
   M1 Glucuronide + H2O => D-glucuronate + Gemfibrozil M1 (4-Ring Hydroxylated Metabolite) + H+  (periplasm)

93. glucuronide-thiomethyl-acetaminophen conjugate beta-glucuronidase  extracellular, periplasmatic
   glucuronide-thiomethyl-acetaminophen conjugate + H2O => D-glucuronate + thiomethyl-conjugate-acetaminophen  (periplasm)

94. H+/K+ Gastric/Non-Gastric P-ATPase And ABC ATPase, periplasmatic, EC 3.6.3.10, 3.6.3.12
   ATP [cytoplasm] + H2O [cytoplasm] + potassium [periplasm] => ADP [cytoplasm] + H+ [periplasm] + potassium [cytoplasm] + phosphate [cytoplasm]

95. Hesperetin 3 7-Diglucuronide beta-glucuronidase  extracellular, periplasmatic
   H2O + Hesperetin 3,7-Diglucuronide => D-glucuronate + Hesperetin 3-O-Glucuronide (Aglycone Of Hesperidin)  (periplasm)

96. Hesperetin 3-O-Glucuronide (Aglycone Of Hesperidin) beta-glucuronidase  extracellular, periplasmatic
   H2O + Hesperetin 3-O-Glucuronide (Aglycone Of Hesperidin) => D-glucuronate + Hesperetin  (periplasm)

97. Hesperetin 3 7-Diglucuronide beta-glucuronidase  extracellular, periplasmatic
   H2O + Hesperetin 3,7-Diglucuronide => D-glucuronate + Hesperetin 7-O-Glucuronide (Aglycone Of Hesperidin)  (periplasm)

98. Hesperetin 7-O-Glucuronide (Aglycone Of Hesperidin) beta-glucuronidase  extracellular, periplasmatic
   H2O + Hesperetin 7-O-Glucuronide (Aglycone Of Hesperidin) => D-glucuronate + Hesperetin  (periplasm)

99. Hesperetin 3-O-Glucuronide 7-Sulfate beta-glucuronidase  extracellular, periplasmatic
   H2O + Hesperetin 3-O-Glucuronide 7-Sulfate => D-glucuronate + H+ + Hesperetin 7-O-Sulfate  (periplasm)

100. Hesperetin 7-O-Glucuronide 3-Sulfate beta-glucuronidase  extracellular, periplasmatic
   H2O + Hesperetin 7-O-Glucuronide 3-Sulfate => D-glucuronate + H+ + Hesperetin 3-O-Sulfate  (periplasm)

101. ibuprofen acyl glucuronide beta-glucuronidase  extracellular, periplasmatic
   H2O + ibuprofen acyl glucuronide => D-glucuronate + H+ + ibuprofen-S  (periplasm)

102. Indomethacin Glucuronide beta-glucuronidase  extracellular, periplasmatic
   H2O + Indomethacin Glucuronide => D-glucuronate + H+ + Indomethacin  (periplasm)

103. Indanyl Glucuronide M1 beta-glucuronidase  extracellular, periplasmatic
   H2O + Indanyl Glucuronide M1 => D-glucuronate + H+ + Indinavir  (periplasm)

104. Isosorbide 5-Mononitrate 2-Beta-D-Glucuronide beta-glucuronidase  extracellular, periplasmatic
   H2O + Isosorbide 5-Mononitrate 2-Beta-D-Glucuronide => D-glucuronate + Isosorbide 5-Mononitrate  (periplasm)

105. Ketoprofen Glucuronide beta-glucuronidase  extracellular, periplasmatic
   H2O + Ketoprofen Glucuronide => D-glucuronate + H+ + Ketoprofen (2-(3-Benzoylphenyl)Propionic Acid)  (periplasm)

106. Losartan-N1-glucuronide beta-glucuronidase  extracellular, periplasmatic
   H2O + Losartan-N1-glucuronide => D-glucuronate + H+ + Losartan  (periplasm)

107. Losartan-M4 (glucuronide derivative) beta-glucuronidase  extracellular, periplasmatic
   H2O + Losartan-M4 (glucuronide derivative) => D-glucuronate + H+ + Losartan-E3174/ losartan-M6  (periplasm)

108. Losartan-N2-glucuronide / Losartan-M7 beta-glucuronidase  extracellular, periplasmatic
   H2O + Losartan-N2-glucuronide / Losartan-M7 => D-glucuronate + H+ + Losartan  (periplasm)

109. Midazolam-glucuronide beta-glucuronidase  extracellular, periplasmatic
   H2O + Midazolam-Glucuronide => D-glucuronate + Midazolam  (periplasm)

110. Midazolam Glucuronide beta-glucuronidase  extracellular, periplasmatic
   H2O + Midazolam Glucuronide => D-glucuronate + Midazolam  (periplasm)

111. Misonidazole Glucuronide beta-glucuronidase  extracellular, periplasmatic
   H2O + Misonidazole Glucuronide => D-glucuronate + Misonidazole  (periplasm)

112. Morphine 3-Glucuronide beta-glucuronidase  extracellular, periplasmatic
   H2O + Morphine 3-Glucuronide => D-glucuronate + H+ + Morphine  (periplasm)

113. Morphine 6-Glucuronide beta-glucuronidase  extracellular, periplasmatic
   H2O + Morphine 6-Glucuronide => D-glucuronate + H+ + Morphine  (periplasm)

114. Metronidazole Beta-D-Glucuronide beta-glucuronidase  extracellular, periplasmatic
   H2O + Metronidazole Beta-D-Glucuronide => D-glucuronate + Metronidazole  (periplasm)

115. Nisoldipine (M5) Glucuronide beta-glucuronidase  extracellular, periplasmatic
   H2O + Nisoldipine (M5) Glucuronide => D-glucuronate + H+ + Nisoldipine (M5)  (periplasm)

116. Norverapamil Glucuronide beta-glucuronidase  extracellular, periplasmatic
   H2O + H+ + Norverapamil Glucuronide => D-glucuronate + Norverapamil  (periplasm)

117. N-Hydroxylated Phenacetin Glucuronide beta-glucuronidase  extracellular, periplasmatic
   N-Hydroxylated Phenacetin Glucuronide + H2O => N-Hydroxylated Phenacetin + D-glucuronate  (periplasm)

118. O-Desmethylepigalantamine Glucuronide beta-glucuronidase  extracellular, periplasmatic
   H2O + O-Desmethylepigalantamine Glucuronide => D-glucuronate + O-Desmethylepigalantamine  (periplasm)

119. O-Desmethylgalantamine Glucuronide beta-glucuronidase  extracellular, periplasmatic
   H2O + O-Desmethylgalantamine Glucuronide => D-glucuronate + O-Desmethylgalantamine  (periplasm)

120. Etravarine Monohydroxylated Glucuronide (M7) beta-glucuronidase  extracellular, periplasmatic
   H2O + Etravarine Monohydroxylated Glucuronide (M7) => D-glucuronate + H+ + Etravarine Monohydroxylated (M1, M2, M3)  (periplasm)

121. Phenobarbital O-Glucuronide beta-glucuronidase  extracellular, periplasmatic
   H2O + Phenobarbital O-Glucuronide => D-glucuronate + P-Hydroxyphenobarbital  (periplasm)

122. 3-(3-hydroxyphenyl)propionate glucuronide beta-glucuronidase  extracellular, periplasmatic
   H2O + 3-(3-Hydroxyphenyl)Propionate Glucuronide => D-glucuronate + p-hydroxyphenylpropionic acid  (periplasm)

123. Phenacetin Glucuronide beta-glucuronidase  extracellular, periplasmatic
   H2O + Phenacetin Glucuronide => N-Hydroxylated Phenacetin + D-glucuronate  (periplasm)

124. Probenecid Acyl Beta-D-Glucuronide beta-glucuronidase  extracellular, periplasmatic
   H2O + Probenecid Acyl Beta-D-Glucuronide => D-glucuronate + H+ + Probenecid  (periplasm)

125. Prontosil Glucuronide beta-glucuronidase  extracellular, periplasmatic
   H2O + Prontosil Glucuronide => D-glucuronate + Prontosil  (periplasm)

126. Propranolol Glucuronide beta-glucuronidase  extracellular, periplasmatic
   H2O + Propranolol Glucuronide => D-glucuronate + Propranolol  (periplasm)

127. Paroxetine Mii Glucuronide beta-glucuronidase  extracellular, periplasmatic
   H2O + Paroxetine Mii Glucuronide => D-glucuronate + H+ + Paroxetine Mii  (periplasm)

128. Paroxetine Mi Glucuronide beta-glucuronidase  extracellular, periplasmatic
   H2O + Paroxetine Mi Glucuronide => D-glucuronate + H+ + Paroxetine Mi  (periplasm)

129. pitavastatin-glucuronide beta-glucuronidase  extracellular, periplasmatic
   2 H2O + pitavastatin-glucuronide => 2 D-glucuronate + 2 H+ + pitavastatin  (periplasm)

130. pravastatin glucuronide beta-glucuronidase  extracellular, periplasmatic
   H2O + pravastatin glucuronide => D-glucuronate + pravastatin  (periplasm)

131. Pyrimidine-Nucleoside Phosphorylase (Brivudine)
   2 Brivudine + O2 + 2 phosphate => 2 (E)-5-(2-Bromovinyl)Uracil + 2 alpha-D-Ribose 1-phosphate  (cytoplasm)
   Genes: 762982.3.2968_17.peg

132. Pyrimidine-Nucleoside Phosphorylase (Sorivudine)
   phosphate + Sorivudine => (E)-5-(2-Bromovinyl)Uracil + alpha-D-Ribose 1-phosphate  (cytoplasm)
   Genes: 762982.3.2968_17.peg

133. Lactam N-Glucuronide Of R406 beta-glucuronidase  extracellular, periplasmatic
   H2O + Lactam N-Glucuronide Of R406 => D-glucuronate + H+ + R406  (periplasm)

134. Glucuronide R529 beta-glucuronidase  extracellular, periplasmatic
   H2O + Glucuronide R529 => D-glucuronate + H+ + R529  (periplasm)

135. Regorafenib-glucuronide beta-glucuronidase  extracellular, periplasmatic
   H2O + regorafenib-N-β-glucuronide => D-glucuronate + H+ + Regorafenib  (periplasm)

136. Repaglinide Acyl-Beta-D-Glucuronide beta-glucuronidase  extracellular, periplasmatic
   H2O + Repaglinide Acyl-Beta-D-Glucuronide => D-glucuronate + H+ + Repaglinide  (periplasm)

137. SKF 104557 Carbamyl Glucuronide beta-glucuronidase  extracellular, periplasmatic
   H2O + SKF 104557 Carbamyl Glucuronide => CO2 + D-glucuronate + H+ + SKF 104557 (N-Despropyl Ropinirole)  (periplasm)

138. SKF 96990 Glucuronide beta-glucuronidase  extracellular, periplasmatic
   H2O + SKF 96990 Glucuronide => D-glucuronate + SKF 96990  (periplasm)

139. SKF 89124 Glucuronide beta-glucuronidase  extracellular, periplasmatic
   H2O + SKF 89124 Glucuronide => D-glucuronate + Hydroxy Ropinirole  (periplasm)

140. rosuvastatin-glucuronide beta-glucuronidase  extracellular, periplasmatic
   2 H2O + rosuvastatin-glucuronide => 2 D-glucuronate + 2 H+ + rosuvastatin  (periplasm)

141. SCH 488128 beta-glucuronidase  extracellular, periplasmatic
   H2O + SCH 488128 => Ezetimibe + D-glucuronate  (periplasm)

142. SCH 57871 Glucuronide beta-glucuronidase  extracellular, periplasmatic
   H2O + SCH 57871 Glucuronide => D-glucuronate + SCH 57871  (periplasm)

143. Nw 1689 Acyl Glucuronide beta-glucuronidase  extracellular, periplasmatic
   H2O + Nw 1689 Acyl Glucuronide => D-glucuronate + H+ + Nw 1689 (N-Dealkylated Safinamide)  (periplasm)

144. Sulfathiazole Glucuronide beta-glucuronidase  extracellular, periplasmatic
   H2O + Sulfathiazole Glucuronide => D-glucuronate + Sulfathiazole  (periplasm)

145. simvastatin-acyl-glucuronide beta-glucuronidase  extracellular, periplasmatic
   H2O + simvastatin-acyl-glucuronide => D-glucuronate + H+ + simvastatin dihydroxy acid form  (periplasm)

146. 2-Sulfamoylacetylphenol Glucuronide beta-glucuronidase  extracellular, periplasmatic
   H2O + 2-Sulfamoylacetylphenol Glucuronide => D-glucuronate + H+ + 2-Sulfamoylacetylphenol  (periplasm)

147. SN38 glucuronide beta-glucuronidase  extracellular, periplasmatic
   H2O + SN38 glucuronide => D-glucuronate + H+ + SN-38  (periplasm)

148. Sulfinpyrazone Glucuronide beta-glucuronidase  extracellular, periplasmatic
   H2O + Sulfinpyrazone Glucuronide => D-glucuronate + Sulfinpyrazone  (periplasm)

149. Sulfinpyrazone Sulfone Glucuronide beta-glucuronidase  extracellular, periplasmatic
   H2O + Sulfinpyrazone Sulfone Glucuronide => D-glucuronate + Sulfinpyrazone Sulfone  (periplasm)

150. Sitagliptin M3 (Ether Glucuronide Conjugate Of A Hydroxylated Derivative) beta-glucuronidase  extracellular, periplasmatic
   H2O + Sitagliptin M3 (Ether Glucuronide Conjugate Of A Hydroxylated Derivative) => D-glucuronate + Sitagliptin  (periplasm)

151. Sitagliptin M4 (N-Carbomyl Glucuronide Conjugate) beta-glucuronidase  extracellular, periplasmatic
   H2O + H+ + Sitagliptin M4 (N-Carbomyl Glucuronide Conjugate) => CO2 + D-glucuronate + Sitagliptin  (periplasm)

152. S-4-Hydroxywarfarin Glucuronate beta-glucuronidase  extracellular, periplasmatic
   S-4-Hydroxywarfarin Glucuronate + H2O => S-4-Hydroxywarfarin + D-glucuronate + 2 H+  (periplasm)

153. S-6-Hydroxywarfarin Glucuronate beta-glucuronidase  extracellular, periplasmatic
   S-6-Hydroxywarfarin Glucuronate + H2O => S-6-Hydroxywarfarin + D-glucuronate + 2 H+  (periplasm)

154. N-(2-Methyl-3-Chlorophenyl)-Anthranilic Acid beta-glucuronidase  extracellular, periplasmatic
   H2O + N-(2-Methyl-3-Chlorophenyl)-Anthranilic Acid => D-glucuronate + H+ + Tolfenamic Acid  (periplasm)

155. Troglitazone Glucuronide beta-glucuronidase  extracellular, periplasmatic
   H2O + Troglitazone Glucuronide => D-glucuronate + Troglitazone  (periplasm)

156. N-(2-Hydroxymethyl-3-Chlorophenyl)-Anthranilic Acid beta-glucuronidase  extracellular, periplasmatic
   H2O + N-(2-Hydroxymethyl-3-Chlorophenyl)-Anthranilic Acid => D-glucuronate + H+ + Tolfenamic Acid 2  (periplasm)

157. N-(2-Hydroxymethyl-3-Chloro-4-Hydroxyphenyl)-Anthranilic Acid beta-glucuronidase  extracellular, periplasmatic
   H2O + N-(2-Hydroxymethyl-3-Chloro-4-Hydroxyphenyl)-Anthranilic Acid => D-glucuronate + H+ + Tolfenamic Acid 2A  (periplasm)

158. N-(2-Formyl-3-Chlorophenyl) Anthranilic Acid beta-glucuronidase  extracellular, periplasmatic
   H2O + N-(2-Formyl-3-Chlorophenyl) Anthranilic Acid => D-glucuronate + H+ + Tolfenamic Acid 3  (periplasm)

159. Tolfenamic Acid M4A beta-glucuronidase  extracellular, periplasmatic
   H2O + Tolfenamic Acid M4A => D-glucuronate + H+ + Tolfenamic Acid 1A  (periplasm)

160. N-(2-Methyl-3- Chloro-4-Hydroxyphenyl)-Anthranilic Acid beta-glucuronidase  extracellular, periplasmatic
   H2O + N-(2-Methyl-3- Chloro-4-Hydroxyphenyl)-Anthranilic Acid => D-glucuronate + H+ + Tolfenamic Acid 1A  (periplasm)

161. Tolfenamic Acid M5A beta-glucuronidase  extracellular, periplasmatic
   H2O + Tolfenamic Acid M5A => D-glucuronate + Tolfenamic Acid 1B  (periplasm)

162. Tolfenamic Acid M5B beta-glucuronidase  extracellular, periplasmatic
   H2O + Tolfenamic Acid M5B => D-glucuronate + N-(2-Methyl-3-Chloro-5-Hydroxyphenyl)-Anthranilic Acid  (periplasm)

163. N-(2-Methyl-3-Chloro-5-Hydroxyphenyl)-Anthranilic Acid beta-glucuronidase  extracellular, periplasmatic
   H2O + N-(2-Methyl-3-Chloro-5-Hydroxyphenyl)-Anthranilic Acid => D-glucuronate + H+ + Tolfenamic Acid 1B  (periplasm)

164. N-(2-Carboxy-3-Chlorophenyl)-Anthranilic Acid beta-glucuronidase  extracellular, periplasmatic
   H2O + N-(2-Carboxy-3-Chlorophenyl)-Anthranilic Acid => D-glucuronate + H+ + Tolfenamic Acid 4  (periplasm)

165. N-(2-Methyl-3-Chloro-4-Metoxyphenyl)-Anthranilic Acid beta-glucuronidase  extracellular, periplasmatic
   H2O + N-(2-Methyl-3-Chloro-4-Metoxyphenyl)-Anthranilic Acid => D-glucuronate + H+ + Tolfenamic Acid 1X  (periplasm)

166. Telmisartan Glucuronide beta-glucuronidase  extracellular, periplasmatic
   H2O + Telmisartan Glucuronide => D-glucuronate + H+ + Telmisartan  (periplasm)

167. Tolcapone N-Acetyl Amino Glucuronide beta-glucuronidase  extracellular, periplasmatic
   H2O + Tolcapone N-Acetyl Amino Glucuronide => D-glucuronate + Tolcapone N-Acetyl Amino Metabolite  (periplasm)

168. Tolcapone Amine Glucuronide beta-glucuronidase  extracellular, periplasmatic
   H2O + Tolcapone Amine Glucuronide => D-glucuronate + Tolcapone Amine Derivative  (periplasm)

169. Tolcapone 3-Beta-D-Glucuronide beta-glucuronidase  extracellular, periplasmatic
   H2O + Tolcapone 3-Beta-D-Glucuronide => D-glucuronate + Tolcapone  (periplasm)

170. Tempol 1-O-Glucuronide And 4-O-Glucoside beta-glucuronidase  extracellular, periplasmatic
   H2O + Tempol 1-O-Glucuronide And 4-O-Glucoside => D-glucuronate + H+ + Tempol 4-O-Glucoside  (periplasm)

171. Tempol 4-O-Glucuronide beta-glucuronidase  extracellular, periplasmatic
   H2O + Tempol 4-O-Glucuronide => D-glucuronate + H+ + Tempol Hydroxylamine  (periplasm)

172. thiomethyl-sulphoxide-acetaminophen-glucuronide beta-glucuronidase  extracellular, periplasmatic
   H2O + thiomethyl-sulphoxide-acetaminophen-glucuronide => D-glucuronate + thiomethyl-sulphoxide-conjugate-acetaminophen  (periplasm)

173. Eltrombopag M3 (Glucuronide Conjugate) beta-glucuronidase  extracellular, periplasmatic
   2 S-Adenosyl-L-homocysteine [cytoplasm] + Eltrombopag M3 (Glucuronide Conjugate) [periplasm] + 4 H+ [cytoplasm] + 2 NADH [cytoplasm] => 2 S-Adenosyl-L-methionine [cytoplasm] + D-glucuronate [periplasm] + 2 NAD+ [cytoplasm] + Sb-611855 (Intermediate Of M3) [periplasm]

174. glucuronide-conjugate of 3-methoxy-acetaminophen beta-glucuronidase  extracellular, periplasmatic
   S-Adenosyl-L-methionine [cytoplasm] + glucuronide-conjugate of 3-methoxy-acetaminophen [periplasm] + H2O [periplasm] => 3-methoxy-acetaminophen [periplasm] + S-Adenosyl-L-homocysteine [cytoplasm] + D-glucuronate [periplasm] + H+ [periplasm]

Genes: 762982.3.80.peg, 762982.3.2968_17.peg